EMBL GEMs Desulfurivibrio alkaliphilus AHT 2: Sulfur metabolism
Organism: Desulfurivibrio alkaliphilus AHT 2
4 reactions and 1 gene.
The model file names no subsystems; reactions are grouped by the subsystem or pathway that their identifiers have in BiGG, VMH, KEGG or MetaCyc, so a group may be only a fragment of its pathway.

reaction | equation | compartment | EC | gene rule | PMID
FDMOtau: FMNH2 dependent monooxygenase | Reduced FMN + O2 + Taurine → Aminoacetaldehyde + FMN + H+ + H2O + Sulfite | cytosol | - | - | -
ALDD31: Aminoacetaldehyde oxidation | Aminoacetaldehyde + H2O + NAD+ → Glycine + 2 H+ + NADH | cytosol | - | - | -
TSULR3e: Thiosulfate Reductase | 2 Reduced glutathione + Thiosulfate ⇌ Oxidized glutathione + Hydrogen sulfide + Sulfite | cytosol | 2.8.1.3 | - | -
SULRpp: Sulfite reductase (cytochrome) periplasmic | 8 H+ + Sulfite + 6 Periplasmic cytochromes c type - reduced → 3 H2O + Hydrogen sulfide + 6 Periplasmic cytochromes c type oxidized | periplasm | - | WP_013162309.1 | -